One subsystem of AGORA2 Parabacteroides distasonis ERR2230146, a genome-scale metabolic model of Parabacteroides distasonis ERR2230146, version 2.01: 23 reactions and 12 genes.
Reactions are grouped by the subsystem they have in other AGORA2 strains.

1. (R)-2,3-Dihydroxy-3-methylpentanoate:NADP+ oxidoreductase, EC 1.1.1.86
   (R)-2,3-Dihydroxy-3-methylpentanoate + NADP+ <=> (R)-3-Hydroxy-3-methyl-2-oxopentanoate + H+ + NADPH  (cytoplasm)
   Genes: ERR2230146.contigs.RAST.CDS.3986
   MetaNetX MNXR83171

2. (S)-2-Aceto-2-hydroxybutanoate isomerase, EC 1.1.1.86, 5.4.99.3
   (S)-2-Aceto-2-hydroxybutanoate <=> (R)-3-Hydroxy-3-methyl-2-oxopentanoate  (cytoplasm)
   Genes: ERR2230146.contigs.RAST.CDS.3986
   MetaNetX MNXR76597

3. dihydroxy-acid dehydratase (2,3-dihydroxy-3-methylbutanoate), EC 4.2.1.9
   (R)-2,3-Dihydroxy-3-methylbutanoate => 3-methyl-2-oxobutanoate + H2O  (cytoplasm)
   Genes: ERR2230146.contigs.RAST.CDS.2387 or ERR2230146.contigs.RAST.CDS.3990
   MetaNetX MNXR68691

4. 3-methyl-2-oxobutanoate synthase, EC 2.3.3.13, 4.1.3.12
   3-Carboxy-3-hydroxy-4-methylpentanoate + CoA + H+ <=> 3-methyl-2-oxobutanoate + Acetyl-CoA + H2O  (cytoplasm)
   Genes: ERR2230146.contigs.RAST.CDS.3979
   MetaNetX MNXR3135

5. Valine Transaminase, EC 2.6.1.42, 2.6.1.6
   2-Oxoglutarate + L-valine <=> 3-methyl-2-oxobutanoate + L-glutamate  (cytoplasm)
   Genes: ERR2230146.contigs.RAST.CDS.3642
   KEGG R01214; MetaNetX MNXR96230

6. Isoleucine Transaminase, EC 2.6.1.42
   2-Oxoglutarate + L-isoleucine <=> 3-methyl-2-oxopentanoate + L-glutamate  (cytoplasm)
   Genes: ERR2230146.contigs.RAST.CDS.3642
   Rhea 24804; KEGG R02199; MetaNetX MNXR96228

7. 2-oxoisovalerate dehydrogenase (acylating; 3-methyl-2-oxopentanoate), EC 1.2.1.25
   3-methyl-2-oxopentanoate + CoA + NAD+ => 2-methylbutanoyl-CoA(4-) + CO2 + NADH  (cytoplasm)
   MetaNetX MNXR79602

8. Leucine Transaminase, EC 2.6.1.42, 2.6.1.6, 2.6.1.67
   2-Oxoglutarate + L-leucine <=> 4-methyl-2-oxopentanoate + L-glutamate  (cytoplasm)
   Genes: ERR2230146.contigs.RAST.CDS.3642
   Rhea 18324; KEGG R01090; MetaNetX MNXR96229

9. 2-oxoisovalerate dehydrogenase (acylating; 4-methyl-2-oxopentaoate), EC 1.2.1.25
   4-methyl-2-oxopentanoate + CoA + NAD+ <=> CO2 + Isovaleryl-CoA + NADH  (cytoplasm)
   MetaNetX MNXR3955

10. Dihydroxy-acid dehydratase (2,3-dihydroxy-3-methylpentanoate), EC 4.2.1.9
   (R)-2,3-Dihydroxy-3-methylpentanoate => 3-methyl-2-oxopentanoate + H2O  (cytoplasm)
   Genes: ERR2230146.contigs.RAST.CDS.3990 or ERR2230146.contigs.RAST.CDS.2387
   MetaNetX MNXR79704

11. 3-isopropylmalate dehydrogenase (EC 1.1.1.85)
   3-Carboxy-2-hydroxy-4-methylpentanoate + NAD+ <=> 3-Carboxy-4-methyl-2-oxopentanoate + H+ + NADH  (cytoplasm)
   Genes: ERR2230146.contigs.RAST.CDS.3974
   MetaNetX MNXR3132

12. 2-Oxo-4-methyl-3-carboxypentanoate decarboxylation, EC 1.1.1.85
   3-Carboxy-4-methyl-2-oxopentanoate + H+ => 4-methyl-2-oxopentanoate + CO2  (cytoplasm)
   MetaNetX MNXR3962

13. 3-isopropylmalate dehydratase, EC 4.2.1.33
   3-Carboxy-2-hydroxy-4-methylpentanoate <=> 2-Isopropylmaleate + H2O  (cytoplasm)
   Genes: ERR2230146.contigs.RAST.CDS.3977 or ERR2230146.contigs.RAST.CDS.3978 or (ERR2230146.contigs.RAST.CDS.3978 and ERR2230146.contigs.RAST.CDS.3977)
   MetaNetX MNXR3134

14. 2-isopropylmalate hydratase, EC 4.2.1.33
   2-Isopropylmaleate + H2O <=> 3-Carboxy-3-hydroxy-4-methylpentanoate  (cytoplasm)
   Genes: ERR2230146.contigs.RAST.CDS.3977 or ERR2230146.contigs.RAST.CDS.3978 or (ERR2230146.contigs.RAST.CDS.3978 and ERR2230146.contigs.RAST.CDS.3977)
   MetaNetX MNXR3133

15. ketol-acid reductoisomerase (2,3-dihydroxy-3-methylbutanoate), EC 1.1.1.86
   (R)-2,3-Dihydroxy-3-methylbutanoate + NADP+ <=> (S)-2-Acetolactate + H+ + NADPH  (cytoplasm)
   Genes: ERR2230146.contigs.RAST.CDS.3986
   MetaNetX MNXR69294

16. 2-Acetolactate pyruvate-lyase (carboxylating), EC 2.2.1.6
   (S)-2-Acetolactate + Thiamine diphosphate <=> Hydroxy ethyl Thiamin diphosphate + Pyruvate  (cytoplasm)
   Genes: ERR2230146.contigs.RAST.CDS.3989 and ERR2230146.contigs.RAST.CDS.3988
   MetaNetX MNXR70454

17. (S)-2-Aceto-2-hydroxybutanoate pyruvate-lyase (carboxylating), EC 2.2.1.6
   2-Oxobutanoate + Hydroxy ethyl Thiamin diphosphate <=> (S)-2-Aceto-2-hydroxybutanoate + Thiamine diphosphate  (cytoplasm)
   Genes: ERR2230146.contigs.RAST.CDS.3989 and ERR2230146.contigs.RAST.CDS.3988
   MetaNetX MNXR79679

18. pyruvatethiamin diphosphate acetaldehydetransferase, EC 2.2.1.6
   H+ + Pyruvate + Thiamine diphosphate => CO2 + Hydroxy ethyl Thiamin diphosphate  (cytoplasm)
   Genes: ERR2230146.contigs.RAST.CDS.3988 and ERR2230146.contigs.RAST.CDS.3989
   MetaNetX MNXR73600

19. (S)-2-Acetolactate isomerase, EC 5.4.99.3, 1.1.1.86
   (S)-2-Acetolactate <=> 2-Oxo-3-hydroxyisovalerate  (cytoplasm)
   Genes: ERR2230146.contigs.RAST.CDS.3986
   MetaNetX MNXR74397

20. ketol-acid reductoisomerase (2,3-dihydroxy-3-methylbutanoate), EC 1.1.1.86
   (R)-2,3-Dihydroxy-3-methylbutanoate + NADP+ <=> 2-Oxo-3-hydroxyisovalerate + H+ + NADPH  (cytoplasm)
   Genes: ERR2230146.contigs.RAST.CDS.3986
   MetaNetX MNXR74267

21. Leucine oxidation by gut bacteria
   2 H2O + 3 L-leucine => CO2 + 2 Isocaproate + Isovalerate, 3-Methylbutanoate + 3 Ammonium  (cytoplasm)

22. Methylmalonyl Coenzyme A Decarboxylase, EC 4.1.1.9
   H+ + (S)-methylmalonyl-CoA(5-) => CO2 + Propanoyl-CoA  (cytoplasm)
   Genes: ERR2230146.contigs.RAST.CDS.2375 or ERR2230146.contigs.RAST.CDS.2378
   MetaNetX MNXR74464

23. Valine oxidation by gut bacteria
   4 H2O + 5 L-valine => CO2 + H+ + 6 Isobutyrate, 2-Methylpropanoate + 5 Ammonium  (cytoplasm)

Genes: ERR2230146.contigs.RAST.CDS.3986, ERR2230146.contigs.RAST.CDS.3979, ERR2230146.contigs.RAST.CDS.3989, ERR2230146.contigs.RAST.CDS.3988, ERR2230146.contigs.RAST.CDS.2387, ERR2230146.contigs.RAST.CDS.3990, ERR2230146.contigs.RAST.CDS.3642, ERR2230146.contigs.RAST.CDS.3974, ERR2230146.contigs.RAST.CDS.3977, ERR2230146.contigs.RAST.CDS.3978, ERR2230146.contigs.RAST.CDS.2375, ERR2230146.contigs.RAST.CDS.2378

Subsystem: Valine, leucine, and isoleucine metabolism